Organism: Drosophila melanogaster
Source: FlyCyc (gene list; steps from MetaCyc) (computationally predicted pathway/genome database)

Reaction steps:
1. 1-(β-D ribofuranosyl)nicotinamide + ATP => H+ + β-nicotinamide D-ribonucleotide + ADP (EC 2.7.1.22)
2. H+ + β-nicotinamide D-ribonucleotide + ATP => NAD+ + diphosphate (EC 2.7.7.1)

The pathway described above is: NAD salvage pathway III

Identifier: PWY3O-4106
Synonyms: nicotinamide riboside salvage pathway; nicotinamide adenine dinucleotide salvage
Pathway class: NAD Biosynthesis
Part of: superpathway of NAD biosynthesis in eukaryotes
Linked pathways: 1-(β-D ribofuranosyl)nicotinamide -> NAD salvage pathway III (to nicotinamide riboside)
Expected taxonomic range: Metazoa; Fungi; Bacteria
References: PMID 15137942, 12648681, 14724176

Summary (from the reference record of this pathway):
General Background

Nicotinamide adenine dinucleotide (NAD) and its phosphorylated derivative, nicotinamide adenine dinucleotide phosphate (NADP) are two of the most important coenzymes in redox reactions in the cell. Generally, NAD is involved in catabolic reactions, while NADP is involved in anabolic reactions. Because of the positive charge on the nitrogen atom in the nicotinamide ring, the oxidized forms of these compounds are often depicted as NAD+ and NADP+, respectively.

Most oxidation reactions in cells are accomplished by the removal of hydrogen atoms. In reactions where NAD or NADP participate, two hydrogen atoms are typically removed from the substrate. During the reduction of NAD+ (or NADP+) the molecule acquires two electrons and one proton, while the second proton is released into the medium. Thus a typical reaction involving NAD is in the form:

NAD+ + 2H -> NADH + H+

Additional roles for NAD in the cell have been suggested, including involvement in transcriptional regulation, longevity, and age-associated diseases. In yeast, it has been shown that NAD affects longevity and transcriptional silencing through the regulation of the Sir2p family of NAD-dependent deacetylases [PMID 12648681, 14724176].

NAD is synthesised via two major pathways in both prokaryotic and eukaryotic systems; the de novo pathway, and the salvage pathway. In the prokaryotic de novo pathway, the nicotinate moiety of NAD is synthesized from aspartate (see NAD biosynthesis I (from aspartate), while in eukaryotes the de novo pathway starts with tryptophan (NAD biosynthesis II (from tryptophan)).

About This Pathway

In addition to de novo synthesis of NAD (NAD biosynthesis II (from tryptophan)) and regeneration from nicotinamide degradation products and extracellular nicotinate (NAD salvage pathway I), yeast posseses an additional route for synthesizing NAD, called the nicotinamide riboside salvage pathway [PMID 15137942]. In this pathway 1-(β-D ribofuranosyl)nicotinamide is converted to β-nicotinamide D-ribonucleotide and subsequently to NAD+, in reactions catalyzed by the enzymes nicotinamide riboside kinase and nicotinamide mononucleotide adenylyltransferase [PMID 15137942].

Bacteria that lack the enzymes for de novo NAD biosynthesis are able to convert extracellular NAD to less polar degradation products, which are then imported into the cell and processed back to NAD via 1-(β-D ribofuranosyl)nicotinamide (see NAD salvage pathway II) [PMID 15137942]. However, the genes that those bacteria utilize to convert the extracellular NAD into 1-(β-D ribofuranosyl)nicotinamide have not been identified in fungi or animals, which may have only the later part of the pathway, as described here [PMID 15137942].
